# Pyruvate metabolism - Methanobrevibacter arboriphilus
KEGG pathway maro00620
Organism: Methanobrevibacter arboriphilus (Prokaryotes > Archaea > Methanobacteriota > Methanobrevibacter)
Genes are placed on KEGG's reference pathway by orthology. The organism may not use every step.
Class: Metabolism > Carbohydrate metabolism

Reactions
* Pyruvate <=> Acetyl-CoA. 2 Reduced ferredoxin + Acetyl-CoA + CO2 + 2 H+ <=> 2 Oxidized ferredoxin + Pyruvate + CoA (R01196, EC 1.2.7.1, 1.2.7.11). Catalysed by pyruvate ferredoxin oxidoreductase alpha subunit: porA (MarbSA_08560); pyruvate ferredoxin oxidoreductase beta subunit: MarbSA_08570; pyruvate ferredoxin oxidoreductase delta subunit: MarbSA_08550; pyruvate ferredoxin oxidoreductase gamma subunit: MarbSA_08540; 2-oxoglutarate/2-oxoacid ferredoxin oxidoreductase subunit alpha: MarbSA_17070; 2-oxoglutarate/2-oxoacid ferredoxin oxidoreductase subunit beta: MarbSA_17080.
* Enzyme N6-(dihydrolipoyl)lysine <=> Enzyme N6-(lipoyl)lysine. Enzyme N6-(dihydrolipoyl)lysine + NAD+ <=> Enzyme N6-(lipoyl)lysine + NADH + H+ (R07618, EC 1.8.1.4). Catalysed by dihydrolipoyl dehydrogenase: MarbSA_09400.
* Pyruvate <=> Phosphoenolpyruvate. ATP + Pyruvate + H2O <=> AMP + Phosphoenolpyruvate + Orthophosphate (R00199, EC 2.7.9.2). Catalysed by pyruvate, water dikinase: MarbSA_15790.
* Acetate <=> Acetyl adenylate. ATP + Acetate <=> Diphosphate + Acetyl adenylate (R00316, EC 6.2.1.1). Catalysed by acetyl-CoA synthetase: MarbSA_03690, MarbSA_03710, MarbSA_19620.
* Acetyl adenylate <=> Acetyl-CoA. Acetyl adenylate + CoA <=> AMP + Acetyl-CoA (R00236, EC 6.2.1.1). Catalysed by acetyl-CoA synthetase: MarbSA_03690, MarbSA_03710, MarbSA_19620.
* Acetyl-CoA => Acetoacetyl-CoA. 2 Acetyl-CoA <=> CoA + Acetoacetyl-CoA (R00238, EC 2.3.1.9). Catalysed by acetyl-CoA C-acetyltransferase: MarbSA_19750.
* Acetyl-CoA => (R)-2-Hydroxybutane-1,2,4-tricarboxylate. Acetyl-CoA + H2O + 2-Oxoglutarate <=> (R)-2-Hydroxybutane-1,2,4-tricarboxylate + CoA (R00271, EC 2.3.3.14). Catalysed by methanogen homocitrate synthase: aksA_1 (MarbSA_09070), aksA_2 (MarbSA_13810).
* Pyruvate => Oxaloacetate. ATP + Pyruvate + HCO3- <=> ADP + Orthophosphate + Oxaloacetate (R00344, EC 6.4.1.1). Catalysed by pyruvate carboxylase subunit A: MarbSA_06750; pyruvate carboxylase subunit B: MarbSA_16100.
* Acetyl-CoA => alpha-Isopropylmalate. alpha-Isopropylmalate + CoA <=> Acetyl-CoA + 3-Methyl-2-oxobutanoic acid + H2O (R01213, EC 2.3.3.13). Catalysed by 2-isopropylmalate synthase: MarbSA_11410.
* (S)-Malate <=> Fumarate. (S)-Malate <=> Fumarate + H2O (R01082, EC 4.2.1.2). Catalysed by fumarate hydratase subunit alpha: MarbSA_08600, MarbSA_17760; fumarate hydratase subunit beta: MarbSA_06840, MarbSA_15810.
* (S)-Lactaldehyde => (S)-Lactate. (S)-Lactaldehyde + NAD+ + H2O <=> (S)-Lactate + NADH + H+ (R01446, EC 1.2.1.22). Catalysed by lactaldehyde dehydrogenase: MarbSA_17530.
* (R)-S-Lactoylglutathione <=> Methylglyoxal. (R)-S-Lactoylglutathione <=> Glutathione + Methylglyoxal (R02530, EC 4.4.1.5). Catalysed by lactoylglutathione lyase: MarbSA_07820.

Compounds on the reference map, across all species
Pyruvate; Acetyl-CoA; Acetate; Oxaloacetate; Succinate; Formate; Thiamin diphosphate; Phosphoenolpyruvate; Malonyl-CoA; Acetaldehyde; Fumarate; (S)-Malate; (S)-Lactate; Acetyl phosphate; (R)-Lactate; Acetoacetyl-CoA; (S)-Lactaldehyde; Ethanol; Methylglyoxal; (R)-Lactaldehyde; (R)-2-Hydroxybutane-1,2,4-tricarboxylate; (R)-2-Ethylmalate; alpha-Isopropylmalate; Acetylenedicarboxylate; (R)-S-Lactoylglutathione; 2-Hydroxyethylenedicarboxylate; 2-(alpha-Hydroxyethyl)thiamine diphosphate; Acetyl adenylate; 2-Propylmalate; Enzyme N6-(lipoyl)lysine; Enzyme N6-(dihydrolipoyl)lysine; [Dihydrolipoyllysine-residue acetyltransferase] S-acetyldihydrolipoyllysine

Modules complete in this genome
* Pyruvate oxidation, pyruvate => acetyl-CoA (M00307)

Related pathways
* Glycolysis / Gluconeogenesis; Citrate cycle (TCA cycle); Alanine, aspartate and glutamate metabolism; Glycine, serine and threonine metabolism; Valine, leucine and isoleucine biosynthesis; Lysine biosynthesis; Glyoxylate and dicarboxylate metabolism; Propanoate metabolism; Butanoate metabolism; Nicotinate and nicotinamide metabolism
